D-tagatose 6-phosphate degradation in Enterococcus casseliflavus EC20

Class: Carbohydrate metabolism. Proteins placed by automatic annotation (unreviewed entries).

Sub-pathway: D-glyceraldehyde 3-phosphate and glycerone phosphate from D-tagatose 6-phosphate
Step 1 of 2: tagatose-6-phosphate kinase (EC 2.7.1.144). Genes: ECBG_00842 (C9A7W2), ECBG_02510 (C9ABI2)
  D-tagatofuranose 6-phosphate + ATP = D-tagatofuranose 1,6-bisphosphate + ADP + H(+) [RHEA:12420]
Step 2 of 2: tagatose-bisphosphate aldolase (EC 4.1.2.40). Genes: lacD (ECBG_01351, C9A9C1), lacD (ECBG_02513, C9ABI5), lacD (ECBG_02926, C9ACP8)
  D-tagatofuranose 1,6-bisphosphate = D-glyceraldehyde 3-phosphate + dihydroxyacetone phosphate [RHEA:22948]
